Organism: Ananas comosus
Source: MapMan bin assignment (PLAZA 5.0)

GRAS transcription factor (1):
Aco003635

RAM1-dependent transcription factor (2):
Aco009855, LOC109717198

Transcription factor (2):
Aco004673 Aco003635

MapMan bin: External stimuli response > symbiont > arbuscule branching
Identifier: 26.10.2
Parent bin: External stimuli response > symbiont
Child terms with annotated genes: External stimuli response > symbiont > arbuscule branching > GRAS transcription factor (RAM1) (1); External stimuli response > symbiont > arbuscule branching > RAM1-dependent transcription factor (WRI5) (2); External stimuli response > symbiont > arbuscule branching > transcription factor (RAD1) (2)
